Target: Lhfpl1
Organism: Mus musculus (translated from human by orthology)
Evidence: text mining, prediction, high-throughput screens or automatic expansion of pathway diagrams; not curated as such by hand
Identifier: Q80SV1
Protein name: LHFPL tetraspan subfamily member 1 protein

Text-mined or predicted regulation:
- Transcription factors without a cited paper, each regulates transcription of Lhfpl1: Ctcf, E2f1, Prdm14 [PAZAR, DoRothEA confidence D]